GMP biosynthesis in Butyrivibrio fibrisolvens DSM 3071

Class: Purine metabolism. Proteins placed by automatic annotation (unreviewed entries).

Sub-pathway: GMP from XMP (L-Gln route)
Step 1 of 1: GMP synthase (glutamine-hydrolyzing) (EC 6.3.5.2). Genes: guaA (SAMN02745229_02861, A0A1M6A0E2)
  XMP + L-glutamine + ATP + H2O = GMP + L-glutamate + AMP + diphosphate + 2 H(+) [RHEA:11680]
